Organism: Eucalyptus grandis
Source: MapMan bin assignment (PLAZA 5.0)

Genes assigned to this bin (1):
- Eucgr.A02746

MapMan bin: Photosynthesis > photophosphorylation > chlororespiration > NADH dehydrogenase-like (NDH) complex > subcomplex A > component NdhK
Identifier: 1.1.8.1.2.4
Parent bin: Photosynthesis > photophosphorylation > chlororespiration > NADH dehydrogenase-like (NDH) complex > subcomplex A
